Glycerophospholipid metabolism - Aeromonas allosaccharophila
KEGG pathway aall00564
Organism: Aeromonas allosaccharophila (Prokaryotes > Bacteria > other Gammaproteobacteria > Aeromonas)
Projected from a reference pathway through KEGG orthologs, so not all of it need apply to this organism.
Class: Metabolism > Lipid metabolism

Phosphatidylethanolamine (PE) biosynthesis, PA => PS => PE (module M00093, complete in this genome)
1. Phosphatidate => CDP-diacylglycerol. CTP + Phosphatidate <=> Diphosphate + CDP-diacylglycerol (R01799, EC 2.7.7.41). Catalysed by phosphatidate cytidylyltransferase: I6G90_21005.
2. CDP-diacylglycerol => Phosphatidylserine. CDP-diacylglycerol + L-Serine <=> CMP + Phosphatidylserine (R01800, EC 2.7.8.8). Catalysed by CDP-diacylglycerol---serine O-phosphatidyltransferase: pssA (I6G90_14945).
3. Phosphatidylserine => Phosphatidylethanolamine. Phosphatidylserine <=> Phosphatidylethanolamine + CO2 (R02055, EC 4.1.1.65). Catalysed by phosphatidylserine decarboxylase: psd (I6G90_19845).

Further reactions
1,2-Diacyl-sn-glycerol => Phosphatidate. ATP + 1,2-Diacyl-sn-glycerol <=> ADP + Phosphatidate (R02240, EC 2.7.1.107). Catalysed by diacylglycerol kinase (ATP): I6G90_08200.
sn-Glycero-3-phosphocholine => sn-Glycerol 3-phosphate + Choline. sn-Glycero-3-phosphocholine + H2O <=> Choline + sn-Glycerol 3-phosphate (R01030, EC 3.1.4.46). Catalysed by glycerophosphoryl diester phosphodiesterase: glpQ (I6G90_02780), I6G90_10705.
sn-Glycerol 3-phosphate <=> Glycerone phosphate. sn-Glycerol 3-phosphate + NAD+ <=> Glycerone phosphate + NADH + H+ (R00842, EC 1.1.1.94). Catalysed by glycerol-3-phosphate dehydrogenase (NAD(P)+): gpsA (I6G90_14890).
1-Acyl-sn-glycerol 3-phosphate => Phosphatidate. Phosphatidate + CoA <=> 1-Acyl-sn-glycerol 3-phosphate + Acyl-CoA (R02241, EC 2.3.1.51). Catalysed by 1-acyl-sn-glycerol-3-phosphate acyltransferase: I6G90_13105.
sn-Glycerol 3-phosphate <=> Glycerone phosphate. sn-Glycerol 3-phosphate + NADP+ <=> Glycerone phosphate + NADPH + H+ (R00844, EC 1.1.1.94). Catalysed by glycerol-3-phosphate dehydrogenase (NAD(P)+): gpsA.
sn-Glycerol 3-phosphate <=> Glycerone phosphate. sn-Glycerol 3-phosphate + FAD <=> Glycerone phosphate + FADH2 (R00848, EC 1.1.5.3). Catalysed by glycerol-3-phosphate dehydrogenase: glpD (I6G90_02775), glpA (I6G90_03875); glycerol-3-phosphate dehydrogenase subunit B: glpB (I6G90_03870); glycerol-3-phosphate dehydrogenase subunit C: glpC (I6G90_03865).
sn-Glycerol 3-phosphate => 1-Acyl-sn-glycerol 3-phosphate. sn-Glycerol 3-phosphate + Acyl-CoA <=> 1-Acyl-sn-glycerol 3-phosphate + CoA (R00851, EC 2.3.1.15). Catalysed by glycerol-3-phosphate O-acyltransferase: plsB (I6G90_16560).
sn-Glycerol 3-phosphate => 1-Acyl-sn-glycerol 3-phosphate. Acyl phosphate + sn-Glycerol 3-phosphate <=> 1-Acyl-sn-glycerol 3-phosphate + Orthophosphate (R12241, EC 2.3.1.275). Catalysed by acyl phosphate:glycerol-3-phosphate acyltransferase: plsY (I6G90_13820).
sn-Glycero-3-phosphoethanolamine => Ethanolamine + sn-Glycerol 3-phosphate. sn-Glycero-3-phosphoethanolamine + H2O <=> Ethanolamine + sn-Glycerol 3-phosphate (R01470, EC 3.1.4.46). Catalysed by glycerophosphoryl diester phosphodiesterase: glpQ, I6G90_10705.
CDP-diacylglycerol => Phosphatidylglycerophosphate. CDP-diacylglycerol + sn-Glycerol 3-phosphate <=> CMP + Phosphatidylglycerophosphate (R01801, EC 2.7.8.5). Catalysed by CDP-diacylglycerol---glycerol-3-phosphate 3-phosphatidyltransferase: pgsA (I6G90_02855).
Phosphatidylglycerophosphate => Phosphatidylglycerol. Phosphatidylglycerophosphate + H2O <=> Phosphatidylglycerol + Orthophosphate (R02029, EC 3.1.3.27). Catalysed by phosphatidylglycerophosphatase A: I6G90_20185; phosphatidylglycerophosphatase B: I6G90_07315.
Phosphatidylglycerol => Cardiolipin. 2 Phosphatidylglycerol <=> Cardiolipin + Glycerol (R07390, EC 2.7.8.-). Catalysed by cardiolipin synthase A/B: cls (I6G90_08770).
Phosphatidylglycerol => Cardiolipin. Phosphatidylglycerol + Phosphatidylethanolamine <=> Cardiolipin + Ethanolamine (R11062, EC 2.7.8.-). Catalysed by cardiolipin synthase C: I6G90_17580.

Other genes on the map
I6G90_15640: alpha/beta fold hydrolase [K01048; EC 3.1.1.5]

Compounds on the reference map, across all species
Acyl-CoA; L-Serine; Acetaldehyde; sn-Glycerol 3-phosphate; Glycerone phosphate; Choline; Phosphatidylcholine; Ethanolamine; CDP-diacylglycerol; CDP-choline; Phosphatidylglycerol; Ethanolamine phosphate; Phosphatidylethanolamine; Phosphatidate; CDP-glycerol; CDP-ethanolamine; Choline phosphate; sn-Glycerol 1-phosphate; 1,2-Diacyl-sn-glycerol; sn-Glycero-3-phosphocholine; 1-Acyl-sn-glycerol 3-phosphate; 1-Phosphatidyl-D-myo-inositol; N-Methylethanolamine phosphate; sn-Glycero-3-phosphoethanolamine; Phosphatidyl-N-methylethanolamine; Acetylcholine; Phosphatidylserine; Acylglycerone phosphate; 1-Acylglycerophosphoinositol; L-Serine-phosphoethanolamine; Phosphatidylglycerophosphate; 2-Acyl-sn-glycerol 3-phosphate; 1-Acyl-sn-glycero-3-phosphocholine; 2-Acyl-sn-glycero-3-phosphocholine; Phosphatidyl-N-dimethylethanolamine; 1-Acyl-sn-glycero-3-phosphoethanolamine; 3-(O-Geranylgeranyl)-sn-glycerol 1-phosphate; 2,3-Bis-(O-geranylgeranyl)-sn-glycerol 1-phosphate; 2-Acyl-sn-glycero-3-phosphoethanolamine; 2-Acyl-sn-glycero-3-phosphoserine; Aminoacyl-phosphatidylglycerol; Cardiolipin; Triethanolamine; Diethanolamine; Phosphodimethylethanolamine; CDP-2,3-bis-(O-geranylgeranyl)-sn-glycerol; 1-Acyl-sn-glycero-3-phosphoserine; 1-Acyl-sn-glycero-3-phosphoglycerol; Monolysocardiolipin; Diacylglycerylhomoserine; Diacylglyceryl-N,N,N-trimethylhomoserine; 2,3-Bis-(O-geranylgeranyl)-sn-glycero-1-phospho-L-serine; 2,3-Bis-(O-phytanyl)-sn-glycerol 1-phosphate; Heptaprenylglyceryl phosphate; Heptaprenylglycerol; Diacetylheptaprenylglycerol

Modules complete in this genome
Phosphatidylethanolamine (PE) biosynthesis, PA => PS => PE (M00093)

Related pathways
Glycolysis / Gluconeogenesis; Glycine, serine and threonine metabolism; Glycerolipid metabolism; Inositol phosphate metabolism; Pyruvate metabolism
